Pathway: Selenocompound metabolism - Prevotella communis
KEGG pathway pcou00450
Organism: Prevotella communis (Prokaryotes > Bacteria > Bacteroidota > Prevotella)
Projected from a reference pathway through KEGG orthologs, so not all of it need apply to this organism.
Class: Metabolism > Metabolism of other amino acids

Reactions
* L-Selenocysteine => L-Alanine + Hydrogen selenide. L-Selenocysteine + Reduced acceptor <=> Hydrogen selenide + L-Alanine + Acceptor (R03599, EC 4.4.1.16). Catalysed by cysteine desulfurase / selenocysteine lyase: L6468_01270.
* L-Selenocystathionine => Selenohomocysteine. L-Selenocystathionine + H2O <=> Selenohomocysteine + Ammonia + Pyruvate (R04941, EC 4.4.1.13). Catalysed by cysteine-S-conjugate beta-lyase: L6468_00430, L6468_13795.
* Selenohomocysteine => L-Selenomethionine. Selenohomocysteine + 5-Methyltetrahydropteroyltri-L-glutamate <=> L-Selenomethionine + Tetrahydropteroyltri-L-glutamate (R09365, EC 2.1.1.13). Catalysed by 5-methyltetrahydrofolate--homocysteine methyltransferase: metH (L6468_07985).
* L-Selenomethionine => Selenomethionyl-tRNA(Met). ATP + L-Selenomethionine + tRNA(Met) <=> AMP + Diphosphate + Selenomethionyl-tRNA(Met) (R04773, EC 6.1.1.10). Catalysed by methionyl-tRNA synthetase: metG (L6468_13055).
* Selenite => Hydrogen selenide. Hydrogen selenide + 3 NADP+ + 3 H2O <=> Selenite + 3 NADPH + 5 H+ (R03596, EC 1.8.1.9). Catalysed by thioredoxin reductase (NADPH): trxB (L6468_03915).
* Methylselenic acid => Methaneselenol. 2 NADPH + 2 H+ + Methylselenic acid <=> 2 NADP+ + 2 H2O + Methaneselenol (R09372, EC 1.8.1.9). Catalysed by thioredoxin reductase (NADPH): trxB.
